Tricarboxylic acid cycle in Mycobacterium tuberculosis CDC1551

Class: Carbohydrate metabolism. Proteins placed by automatic annotation (unreviewed entries).

Sub-pathway: fumarate from succinate (eukaryal route)
Step 1 of 1: succinate dehydrogenase (EC 1.3.5.1). Genes: sdhA (MT3419, L7N501)
  a quinone + succinate = fumarate + a quinol [RHEA:40523]

Sub-pathway: isocitrate from oxaloacetate
Step 1 of 2: citrate synthase (unknown stereospecificity) (EC 2.3.3.16); citrate (Si)-synthase (EC 2.3.3.1); 2-methylcitrate synthase (EC 2.3.3.5). Genes: gltA-3 (MT1163, O08395)
  oxaloacetate + acetyl-CoA + H2O = citrate + CoA + H(+) [RHEA:16845]
  propanoyl-CoA + oxaloacetate + H2O = (2S,3S)-2-methylcitrate + CoA + H(+) [RHEA:23780]
Step 2 of 2: aconitate hydratase (EC 4.2.1.3); 2-methylisocitrate dehydratase (EC 4.2.1.99). Genes: acnA (MT1522, L7N4I7)
  citrate = D-threo-isocitrate [RHEA:10336]
  (2S,3R)-3-hydroxybutane-1,2,3-tricarboxylate = 2-methyl-cis-aconitate + H2O [RHEA:17941]
